# beta-Alanine metabolism - Actinobacillus pleuropneumoniae L20 (serotype 5b)
KEGG pathway apl00410
Organism: Actinobacillus pleuropneumoniae L20 (serotype 5b) (Prokaryotes > Bacteria > other Gammaproteobacteria > Actinobacillus)
Projected from a reference pathway through KEGG orthologs, so not all of it need apply to this organism.
Class: Metabolism > Metabolism of other amino acids

Reactions:
  Propenoyl-CoA <=> 3-Hydroxypropionyl-CoA. 3-Hydroxypropionyl-CoA <=> Propenoyl-CoA + H2O (R03045, EC 4.2.1.17). Catalysed by 3-hydroxyacyl-CoA dehydrogenase / enoyl-CoA hydratase / 3-hydroxybutyryl-CoA epimerase: fadJ (APL_0888).
  3-Aminopropanal => beta-Alanine. 3-Aminopropanal + NAD+ + H2O <=> beta-Alanine + NADH + H+ (R00904, EC 1.2.1.3). Catalysed by aldehyde dehydrogenase (NAD+): aldA (APL_2011).
  4-Aminobutyraldehyde => 4-Aminobutanoate. 4-Aminobutyraldehyde + NAD+ + H2O <=> 4-Aminobutanoate + NADH + H+ (R02549, EC 1.2.1.3). Catalysed by aldehyde dehydrogenase (NAD+): aldA.
